S-adenosylmethioninamine biosynthesis in Serendipita indica DSM 11827

Class: Amine and polyamine biosynthesis. Proteins placed by automatic annotation (unreviewed entries).

Other members. Genes: PIIN_00028 (G4T512)
